CMP-3-deoxy-D-manno-octulosonate biosynthesis in Scandinavium goeteborgense

Class: Nucleotide-sugar biosynthesis. Proteins placed by automatic annotation (unreviewed entries).

Sub-pathway: CMP-3-deoxy-D-manno-octulosonate from 3-deoxy-D-manno-octulosonate and CTP
Step 1 of 1: 3-deoxy-manno-octulosonate cytidylyltransferase (EC 2.7.7.38). Genes: kdsB (EC847_101597, A0A4R6EXY4)
  3-deoxy-alpha-D-manno-oct-2-ulosonate + CTP = CMP-3-deoxy-beta-D-manno-octulosonate + diphosphate [RHEA:23448]
